Organism: Paramagnetospirillum magneticum AMB-1. Proteins placed by automatic annotation (unreviewed entries).

Sub-pathway: L-serine from 3-phospho-D-glycerate
Step 1 of 3: phosphoglycerate dehydrogenase (EC 1.1.1.95); 2-oxoglutarate reductase (EC 1.1.1.399). Genes: amb3193 (Q2W2C8)
  (2R)-3-phosphoglycerate + NAD(+) = 3-phosphooxypyruvate + NADH + H(+) [RHEA:12641]
  (R)-2-hydroxyglutarate + NAD(+) = 2-oxoglutarate + NADH + H(+) [RHEA:49612]
Step 3 of 3: phosphoserine phosphatase (EC 3.1.3.3). Genes: amb3479 (Q2W1J2)
  O-phospho-L-serine + H2O = L-serine + phosphate [RHEA:21208]
  O-phospho-D-serine + H2O = D-serine + phosphate [RHEA:24873]

Pathway: L-serine biosynthesis (amino-acid biosynthesis) in Paramagnetospirillum magneticum AMB-1.
